Tyrosine metabolism in unclassified Clostridiales 5 (metagenomic species pangenome msp_0487)
Subsystem of Gut microbiome atlas model msp_0487, a genome-scale metabolic model of unclassified Clostridiales 5 (metagenomic species pangenome msp_0487). It holds 3 reactions.
The model file names no subsystems; reactions are grouped by the subsystem or pathway that their identifiers have in BiGG, VMH, KEGG or MetaCyc, so a group may be only a fragment of its pathway.

reaction | equation | compartment | EC | gene rule | PMID
rxn00801: 3-Fumarylpyruvate acylhydrolase | H2O + 3-Fumarylpyruvate → Pyruvate + H+ + Fumarate | cytosol | 3.7.1.5 | - | -
rxn01203 | 2,4-Dihydroxyhept-2-enedioate → Pyruvate + 4-Oxobutanoate | cytosol | 4.1.2.- | - | -
rxn03333: 3,4-Dihydroxyphenylethyleneglycol:NAD+ oxidoreductase | NADH + H+ + 3,4-Dihydroxymandelaldehyde → NAD + 3,4-Dihydroxyphenylethyleneglycol | cytosol | 1.1.1.1 | - | -